MapMan bin: Protein homeostasis > protein storage > seed storage protein activities > 7S globulin family > globulin seed storage protein (PAP85)
Species: Solanum lycopersicum
Database: MapMan bin assignment (MapMan store resource 539)
Identifier: 19.5.1.4.3
Parent bin: Protein homeostasis > protein storage > seed storage protein activities > 7S globulin family

Genes assigned to this bin (4):
LOC101262348, Solyc09g082330, Solyc09g082360, vicilin
